Transport, extracellular in Nocardia rhamnosiphila NBRC 108938 NRRL B 24637
Subsystem of EMBL GEMs Nocardia rhamnosiphila NBRC 108938 NRRL B 24637, a genome-scale metabolic model of Nocardia rhamnosiphila NBRC 108938 NRRL B 24637. It holds 31 reactions and 18 genes.
The model file names no subsystems; reactions are grouped by the subsystem or pathway that their identifiers have in BiGG, VMH, KEGG or MetaCyc, so a group may be only a fragment of its pathway.

1. Acetaldehyde reversible transport
   Acetaldehyde [extracellular space] <=> Acetaldehyde [cytosol]
   Genes: none (spontaneous)

2. 2 oxoglutarate reversible transport via symport
   2-Oxoglutarate [extracellular space] + H+ [extracellular space] <=> 2-Oxoglutarate [cytosol] + H+ [cytosol]
   Genes: NRH01S_RS04790 [WP_036512117_1]

3. L alanine reversible transport via proton symport
   L-Alanine [extracellular space] + H+ [extracellular space] <=> L-Alanine [cytosol] + H+ [cytosol]
   Genes: WP_051714736.1

4. D arabinose reversible transport
   D Arabinose [extracellular space] <=> D Arabinose [cytosol]

5. L arganine reversible transport via proton symport
   L-Arginine [extracellular space] + H+ [extracellular space] => L-Arginine [cytosol] + H+ [cytosol]
   Genes: NRH01S_RS23030 [WP_030522585_1]

6. ARGtiDF
   L-Arginine [extracellular space] <=> L-Arginine [cytosol]
   Genes: NRH01S_RS27485 [WP_051715318_1]

7. Butyrate transport via proton symport, reversible
   Butyrate (n-C4:0) [extracellular space] + H+ [extracellular space] <=> Butyrate (n-C4:0) [cytosol] + H+ [cytosol]

8. Benzoate transport (diffusion)
   Benzoate [extracellular space] <=> Benzoate [cytosol]
   Genes: none (spontaneous)

9. CAATPS
   ATP [cytosol] + 2 Calcium [cytosol] + H2O [cytosol] => ADP [cytosol] + Phosphate [cytosol] + 2 Calcium [extracellular space] + H+ [extracellular space]
   Genes: NRH01S_RS04675 [WP_051714174_1]

10. Lysine/Cadaverine antiporter
   1,5-Diaminopentane [cytosol] + H+ [extracellular space] + L-Lysine [extracellular space] => H+ [cytosol] + L-Lysine [cytosol] + 1,5-Diaminopentane [extracellular space]

11. LYStiDF
   L-Lysine [extracellular space] <=> L-Lysine [cytosol]
   Genes: NRH01S_RS27485 [WP_051715318_1]

12. CO2 transporter via diffusion
   CO2 [extracellular space] <=> CO2 [cytosol]
   Genes: none (spontaneous)

13. Deoxyribose transport via ABC system
   ATP [cytosol] + H2O [cytosol] + Deoxyribose [extracellular space] => ADP [cytosol] + H+ [cytosol] + Phosphate [cytosol] + Deoxyribose [cytosol]

14. D-glucose transport in via proton symport
   D-Glucose [extracellular space] + H+ [extracellular space] => D-Glucose [cytosol] + H+ [cytosol]
   Genes: NRH01S_RS07090 [WP_030519198_1]

15. Glycine reversible transport via proton symport
   Glycine [extracellular space] + H+ [extracellular space] <=> Glycine [cytosol] + H+ [cytosol]
   Genes: WP_051714736.1

16. Guanine reversible transport via proton symport
   Guanine [extracellular space] + H+ [extracellular space] => Guanine [cytosol] + H+ [cytosol]
   Genes: NRH01S_RS30255 [WP_036515917_1]

17. H2O transport via diffusion
   H2O [extracellular space] <=> H2O [cytosol]
   Genes: NRH01S_RS32330 [WP_030523187_1] (can also be spontaneous)

18. H2St
   Hydrogen sulfide [extracellular space] <=> Hydrogen sulfide [cytosol]
   Genes: none (spontaneous)

19. Hypoxanthine reversible transport via proton symport
   H+ [extracellular space] + Hypoxanthine [extracellular space] => H+ [cytosol] + Hypoxanthine [cytosol]
   Genes: NRH01S_RS30255 [WP_036515917_1]

20. Potassium reversible transport  via proton symport
   H+ [extracellular space] + Potassium [extracellular space] => H+ [cytosol] + Potassium [cytosol]
   Genes: NRH01S_RS18705 [WP_030525938_1]

21. Lactose transport via proton symport
   H+ [extracellular space] + Lactose [extracellular space] <=> H+ [cytosol] + Lactose [cytosol]

22. Sodium proton antiporter  HNA is 11
   Sodium [cytosol] + H+ [extracellular space] => H+ [cytosol] + Sodium [extracellular space]
   Genes: WP_030519231.1 or NRH01S_RS25470 [WP_030524672_1] or NRH01S_RS25475 [WP_030524673_1] or NRH01S_RS25480 [WP_030524674_1]

23. Ammonia reversible transport
   Ammonium [extracellular space] <=> Ammonium [cytosol]
   Genes: NRH01S_RS09175 [WP_051714633_1] (can also be spontaneous)

24. NO transport (diffusion)
   Nitric oxide [extracellular space] <=> Nitric oxide [cytosol]

25. O2 transport  diffusion
   O2 [extracellular space] <=> O2 [cytosol]
   Genes: none (spontaneous)

26. Ornithine transport via diffusion
   Ornithine [extracellular space] <=> Ornithine [cytosol]
   Genes: NRH01S_RS27485 [WP_051715318_1]

27. Pantothenate reversible transport via proton symport
   H+ [extracellular space] + (R)-Pantothenate [extracellular space] <=> H+ [cytosol] + (R)-Pantothenate [cytosol]
   Genes: NRH01S_RS12675 [WP_030523818_1]

28. L proline reversible transport via proton symport
   H+ [extracellular space] + L-Proline [extracellular space] <=> H+ [cytosol] + L-Proline [cytosol]
   Genes: WP_051714590.1

29. Spermidine transport out via proton antiport
   Spermidine [cytosol] + H+ [extracellular space] => H+ [cytosol] + Spermidine [extracellular space]
   Genes: WP_081877079.1

30. Succinate transport via proton symport
   H+ [extracellular space] + Succinate [extracellular space] <=> H+ [cytosol] + Succinate [cytosol]
   Genes: NRH01S_RS00205 [WP_036513016_1]

31. Urea transport via facilitate diffusion
   Urea [extracellular space] <=> Urea [cytosol]

Genes: NRH01S_RS04790, WP_051714736.1, NRH01S_RS23030, NRH01S_RS27485, NRH01S_RS04675, NRH01S_RS07090, NRH01S_RS30255, NRH01S_RS32330, NRH01S_RS18705, WP_030519231.1, NRH01S_RS25470, NRH01S_RS25475, NRH01S_RS25480, NRH01S_RS09175, NRH01S_RS12675, WP_051714590.1, WP_081877079.1, NRH01S_RS00205